Organism: Salvia bowleyana
Source: MapMan bin assignment (PLAZA 5.0)

Genes assigned to this bin (1):
- SalBow1G4172

MapMan bin: Multi-process regulation > phosphatidylinositol and inositol phosphate system > degradation > inositol-polyphosphate 1-phosphatase (SAL)
Identifier: 27.5.2.3
Parent bin: Multi-process regulation > phosphatidylinositol and inositol phosphate system > degradation
